Isoprenoid biosynthesis in Streptomyces griseus sub griseus NBRC 13350

Genome GCF_000010605.1 (Actinomycetota); 12 of 18 orthologous groups present.

- GlpA, Glycerol-3-phosphate dehydrogenase (COG0578; EC 1.1.5.3): SGR_RS13595 (WP_012379427.1, 568 aa), SGR_RS29155 (WP_003970151.1, 536 aa)
- GpsA, Glycerol-3-phosphate dehydrogenase (COG0240; EC 1.1.1.94): SGR_RS09430 (WP_012378865.1, 336 aa)
- DAK1, Dihydroxyacetone kinase (COG2376; EC 2.7.1.29;EC 2.7.1.121): SGR_RS03730 (WP_012378060.1, 332 aa), SGR_RS03735 (WP_012378061.1, 221 aa), SGR_RS33295 (WP_003970978.1, 202 aa), SGR_RS33300 (WP_003970979.1, 330 aa)
- GldA, Glycerol dehydrogenase (COG0371; EC 1.1.1.6): SGR_RS04705 (WP_003964860.1, 353 aa)
- Idi, Isopentenyldiphosphate isomerase (COG1443; EC 5.3.3.2): SGR_RS04735 (WP_003964867.1, 197 aa), SGR_RS17140 (WP_012379911.1, 168 aa), SGR_RS29015 (WP_030706046.1, 169 aa)
- Dxr, 1-deoxy-D-xylulose 5-phosphate reductoisomerase (COG0743; EC 1.1.1.267): SGR_RS08940 (WP_042498268.1, 417 aa)
- IspA, Geranylgeranyl pyrophosphate synthase (COG0142; EC 2.5.1.10): SGR_RS00305 (WP_012377476.1, 402 aa), SGR_RS02440 (WP_012377851.1, 349 aa), SGR_RS04665 (WP_003964849.1, 367 aa), SGR_RS11130 (WP_012379089.1, 347 aa), SGR_RS14665 (WP_003967064.1, 336 aa), SGR_RS16285 (WP_042496546.1, 342 aa), SGR_RS34115 (WP_012382251.1, 425 aa), SGR_RS34610 (WP_012382326.1, 351 aa)
- IspD, 2-C-methyl-D-erythritol 4-phosphate cytidylyltransferase (COG1211; EC 2.7.7.60): SGR_RS19905 (WP_003968185.1, 255 aa), SGR_RS24690 (WP_003969207.1, 499 aa)
- IspE, 4-diphosphocytidyl-2-C-methyl-D-erythritol 2-phosphate synthase (COG1947; EC 2.7.1.148): SGR_RS21645 (WP_012380546.1, 302 aa)
- IspF, 2-C-methyl-D-erythritol 2,4-cyclodiphosphate synthase (COG0245; EC 4.6.1.12): SGR_RS19910 (WP_012380305.1, 172 aa)
- IspG, 4-hydroxy-3-methylbut-2-enyl diphosphate synthase IspG/GcpE (COG0821; EC 1.17.7.1;EC 1.17.7.3): SGR_RS08930 (WP_003965892.1, 385 aa)
- IspH, 4-Hydroxy-3-methylbut-2-enyl diphosphate reductase IspH (COG0761; EC 1.17.7.4): SGR_RS12175 (WP_012379224.1, 329 aa)
Not found in this genome: PksG (COG3425), HMG1 (COG1257), ERG12 (COG1577), ERG8 (COG3890), MVD1 (COG3407), LldD (COG1304)
